A KEGG organism pathway
Organism: Colletes gigas (Eukaryotes > Animals > Insects > Hymenoptera)
The steps and any description are KEGG's general ones. This genome's genes are matched to them by orthology.

Reaction sequence 1
(1) Palmitoyl-CoA => 3-Dehydrosphinganine. Palmitoyl-CoA + L-Serine <=> 3-Dehydrosphinganine + CoA + CO2 (R01281, EC 2.3.1.50). Catalysed by serine palmitoyltransferase: Spt-I (122401685), lace (122397024).
(2) 3-Dehydrosphinganine => Sphinganine. Sphinganine + NADP+ <=> 3-Dehydrosphinganine + NADPH + H+ (R02978, EC 1.1.1.102). Catalysed by 3-dehydrosphinganine reductase: Kdsr (122400441).
(3) Sphinganine => Dihydroceramide. Acyl-CoA + Sphinganine <=> CoA + Dihydroceramide (R06517, EC 2.3.1.291). Catalysed by sphingoid base N-palmitoyltransferase: schlank (122400982).
(4) Dihydroceramide => N-Acylsphingosine. Dihydroceramide + 2 Ferrocytochrome b5 + Oxygen + 2 H+ <=> N-Acylsphingosine + 2 Ferricytochrome b5 + 2 H2O (R06519, EC 1.14.19.17). Catalysed by sphingolipid 4-desaturase/C4-monooxygenase: ifc (122395663).
(5) N-Acylsphingosine => Sphingosine. N-Acylsphingosine + H2O <=> Fatty acid + Sphingosine (R01494, EC 3.5.1.23). Catalysed by alkaline ceramidase: bwa (122399958); neutral ceramidase: CDase (122396425).

Reaction sequence 2
(1) Sphingosine => Sphingosine 1-phosphate. Sphingosine + ATP <=> Sphingosine 1-phosphate + ADP (R01926, EC 2.7.1.91). Catalysed by sphingosine kinase: Sk2 (122401397).
(2) Sphingosine 1-phosphate => Ethanolamine phosphate. Sphingosine 1-phosphate <=> Ethanolamine phosphate + Hexadecenal (R06516, EC 4.1.2.27). Catalysed by sphinganine-1-phosphate aldolase: Sply (122401664).

Further reactions
- N-Acylsphingosine => Glucosylceramide. UDP-glucose + N-Acylsphingosine <=> UDP + Glucosylceramide (R01497, EC 2.4.1.80). Catalysed by ceramide glucosyltransferase: GlcT (122397439).
- Dihydroceramide => Sphinganine. Dihydroceramide + H2O <=> Fatty acid + Sphinganine (R06518, EC 3.5.1.23). Catalysed by neutral ceramidase: CDase.
- Sphinganine => Sphinganine 1-phosphate. ATP + Sphinganine <=> ADP + Sphinganine 1-phosphate (R02976, EC 2.7.1.91). Catalysed by sphingosine kinase: Sk2.
- Sphinganine 1-phosphate => Ethanolamine phosphate. Sphinganine 1-phosphate <=> Ethanolamine phosphate + Hexadecanal (R02464, EC 4.1.2.27). Catalysed by sphinganine-1-phosphate aldolase: Sply.
- Sphinganine 1-phosphate => Sphinganine. Sphinganine 1-phosphate + H2O <=> Sphinganine + Orthophosphate (R06520, EC 3.1.3.4). Catalysed by phospholipid phosphatase: wun (122400489), 122402493; sphingosine-1-phosphate phosphatase 1: 122397981.
- Phytoceramide => Phytosphingosine. Phytoceramide + H2O <=> Fatty acid + Phytosphingosine (R06528, EC 3.5.1.23). Catalysed by neutral ceramidase: CDase.
- N-Acylsphingosine => Ceramide 1-phosphate. ATP + N-Acylsphingosine <=> ADP + Ceramide 1-phosphate (R01495, EC 2.7.1.138). Catalysed by ceramide kinase: Cerk (122397477).
- Ceramide 1-phosphate => N-Acylsphingosine. Ceramide 1-phosphate + H2O <=> N-Acylsphingosine + Orthophosphate (R06522, EC 3.1.3.4). Catalysed by phospholipid phosphatase: wun, 122402493; sphingosine-1-phosphate phosphatase 1: 122397981.
- N-Acylsphingosine => Ceramide phosphoethanolamine. CDP-ethanolamine + N-Acylsphingosine <=> CMP + Ceramide phosphoethanolamine (R01503, EC 2.7.8.48). Catalysed by ceramide phosphoethanolamine synthase: Cpes (122402301).
- Sphingomyelin => N-Acylsphingosine. Sphingomyelin + H2O <=> N-Acylsphingosine + Choline phosphate (R02541, EC 3.1.4.12). Catalysed by sphingomyelin phosphodiesterase: 122403349; sphingomyelin phosphodiesterase 2: nSMase (122399392); sphingomyelin phosphodiesterase 4: 122398137.
- N-Acylsphingosine <=> Sphingomyelin. N-Acylsphingosine + Phosphatidylcholine <=> Sphingomyelin + 1,2-Diacyl-sn-glycerol (R08969, EC 2.7.8.27). Catalysed by sphingomyelin synthase / ceramide phosphoethanolamine synthase / phosphatidylethanolamine phospholipase C: 122396415.
- N-Acylsphingosine => Ceramide phosphoethanolamine. Phosphatidylethanolamine + N-Acylsphingosine <=> Ceramide phosphoethanolamine + 1,2-Diacyl-sn-glycerol (R13541, EC 2.7.8.48). Catalysed by sphingomyelin synthase / ceramide phosphoethanolamine synthase / phosphatidylethanolamine phospholipase C: 122396415.
- Sphingosine => N-Acylsphingosine. Acyl-CoA + Sphingosine <=> CoA + N-Acylsphingosine (R01496, EC 2.3.1.291). Catalysed by sphingoid base N-palmitoyltransferase: schlank.
- Glucosylceramide => N-Acylsphingosine. Glucosylceramide + H2O <=> D-Glucose + N-Acylsphingosine (R01498, EC 3.2.1.45). Catalysed by glucosylceramidase: 122401454, 122401455, 122401456, 122401468, 122401469.
- Lactosylceramide => Glucosylceramide. Lactosylceramide + H2O <=> Glucosylceramide + D-Galactose (R03355, EC 3.2.1.23). Catalysed by beta-galactosidase: 122400459.
- Gangliotriaosylceramide-II3 sulfate => Lactosylceramide sulfate. Gangliotriaosylceramide-II3 sulfate + H2O <=> Lactosylceramide sulfate + N-Acetyl-D-galactosamine (R12963, EC 3.2.1.52). Catalysed by hexosaminidase: 122397084, Hexo1 (122404123).
- Sphingosine 1-phosphate => Sphingosine. Sphingosine 1-phosphate + H2O <=> Sphingosine + Orthophosphate (R06521, EC 3.1.3.4). Catalysed by phospholipid phosphatase: wun, 122402493; sphingosine-1-phosphate phosphatase 1: 122397981.
- Globoside => alpha-D-Galactosyl-(1->4)-beta-D-galactosyl-(1->4)-beta-D-glucosyl-(1<->1)-ceramide. alpha-D-Galactosyl-(1->4)-beta-D-galactosyl-(1->4)-beta-D-glucosyl-(1<->1)-ceramide + N-Acetyl-D-galactosamine <=> Globoside + H2O (R04184, EC 3.2.1.52). Catalysed by hexosaminidase: 122397084, Hexo1.
- D-Galactosyl-N-acetyl-D-galactosaminyl-(N-acetylneuraminyl)-D-galactosyl-D-glucosylceramide => N-Acetyl-D-galactosaminyl-(N-acetylneuraminyl)-D-galactosyl-D-glucosylceramide. D-Galactosyl-N-acetyl-D-galactosaminyl-(N-acetylneuraminyl)-D-galactosyl-D-glucosylceramide + H2O <=> N-Acetyl-D-galactosaminyl-(N-acetylneuraminyl)-D-galactosyl-D-glucosylceramide + D-Galactose (R04633, EC 3.2.1.23). Catalysed by beta-galactosidase: 122400459.
- N-Acetyl-D-galactosaminyl-(N-acetylneuraminyl)-D-galactosyl-D-glucosylceramide => GM3. N-Acetyl-D-galactosaminyl-(N-acetylneuraminyl)-D-galactosyl-D-glucosylceramide + H2O <=> GM3 + N-Acetyl-D-galactosamine (R04586, EC 3.2.1.52). Catalysed by hexosaminidase: 122397084, Hexo1.
- GA1 => GA2. GA1 + H2O <=> GA2 + D-Galactose (R05112, EC 3.2.1.23). Catalysed by beta-galactosidase: 122400459.
- GA2 => Lactosylceramide. GA2 + H2O <=> Lactosylceramide + N-Acetyl-D-galactosamine (R03492, EC 3.2.1.52). Catalysed by hexosaminidase: 122397084, Hexo1.
- D-Glucosylsphingosine => Sphingosine. D-Glucosylsphingosine + H2O <=> D-Glucose + Sphingosine (R13178, EC 3.2.1.45). Catalysed by glucosylceramidase: 122401454, 122401455, 122401456, 122401468, 122401469.

Compounds on the reference map, across all species
L-Serine; Palmitoyl-CoA; N-Acylsphingosine; Sphingosine; Ethanolamine phosphate; Sphingomyelin; Sphinganine; Sphinganine 1-phosphate; Glucosylceramide; Lactosylceramide; Psychosine; Galactosylceramide; 3-Dehydrosphinganine; Ceramide 1-phosphate; D-Glucosylsphingosine; Globoside; Lactosylceramide sulfate; Sphingosyl-phosphocholine; GM3; alpha-D-Galactosyl-(1->4)-beta-D-galactosyl-(1->4)-beta-D-glucosyl-(1<->1)-ceramide; N-Acetyl-D-galactosaminyl-(N-acetylneuraminyl)-D-galactosyl-D-glucosylceramide; D-Galactosyl-N-acetyl-D-galactosaminyl-(N-acetylneuraminyl)-D-galactosyl-D-glucosylceramide; Ceramide 2-aminoethylphosphonate; Ceramide phosphoethanolamine; Sphingosine 1-phosphate; Sulfatide; Digalactosylceramide; Digalactosylceramide sulfate; GM4; GA2; GA1; Dihydroceramide; Phytosphingosine; Phytoceramide; Gangliotriaosylceramide-II3 sulfate

Name of this pathway: Sphingolipid metabolism - Colletes gigas
KEGG pathway cgig00600
Class: Metabolism > Lipid metabolism

Modules complete in this genome
- Sphingosine biosynthesis (M00099)
- Sphingosine degradation (M00100)
- Ceramide biosynthesis (M00094)

Related pathways
- Glycine, serine and threonine metabolism; Glycosphingolipid biosynthesis - lacto and neolacto series; Glycosphingolipid biosynthesis - globo and isoglobo series; Glycosphingolipid biosynthesis - ganglio series
